D-tagatose 6-phosphate degradation in Paenibacillus algorifonticola

Class: Carbohydrate metabolism. Proteins placed by automatic annotation (unreviewed entries).

Sub-pathway: D-glyceraldehyde 3-phosphate and glycerone phosphate from D-tagatose 6-phosphate
Step 1 of 2: tagatose-6-phosphate kinase (EC 2.7.1.144). Genes: SAMN04487969_12253 (A0A1I2HHF2)
  D-tagatofuranose 6-phosphate + ATP = D-tagatofuranose 1,6-bisphosphate + ADP + H(+) [RHEA:12420]
